MapMan bin: Cell cycle organisation > organellar DNA replication > RNA primer removal > mitochondrial RNA exonuclease
Species: Sequoiadendron giganteum
Database: MapMan bin assignment (PLAZA 5.0)
Identifier: 13.5.6.2
Parent bin: Cell cycle organisation > organellar DNA replication > RNA primer removal

Genes assigned to this bin (2):
- SEGI_01886
- SEGI_24465
